A KEGG organism pathway
Organism: Chlamydia pecorum PV3056/3 (Prokaryotes > Bacteria > Chlamydiota > Chlamydia)
Genes are placed on KEGG's reference pathway by orthology. The organism may not use every step.

Reaction sequence 1 (genes listed for only part of it):
1. D-Glyceraldehyde 3-phosphate + Pyruvate <=> 1-Deoxy-D-xylulose 5-phosphate. Pyruvate + D-Glyceraldehyde 3-phosphate <=> 1-Deoxy-D-xylulose 5-phosphate + CO2 (R05636, EC 2.2.1.7). Catalysed by 1-deoxy-D-xylulose-5-phosphate synthase: dxs (CPE1_0304).
2. 1-Deoxy-D-xylulose 5-phosphate => 2-C-Methyl-D-erythritol 4-phosphate. 2-C-Methyl-D-erythritol 4-phosphate + NADP+ <=> 1-Deoxy-D-xylulose 5-phosphate + NADPH + H+ (R05688, EC 1.1.1.267). Catalysed by 1-deoxy-D-xylulose-5-phosphate reductoisomerase: dxr (CPE1_0426).
3. 2-C-Methyl-D-erythritol 4-phosphate => 4-(Cytidine 5'-diphospho)-2-C-methyl-D-erythritol. 2-C-Methyl-D-erythritol 4-phosphate + CTP <=> 4-(Cytidine 5'-diphospho)-2-C-methyl-D-erythritol + Diphosphate (R05633, EC 2.7.7.60). Catalysed by 2-C-methyl-D-erythritol 4-phosphate cytidylyltransferase: ispD (CPE1_0168).
4. 4-(Cytidine 5'-diphospho)-2-C-methyl-D-erythritol => 2-Phospho-4-(cytidine 5'-diphospho)-2-C-methyl-D-erythritol. 4-(Cytidine 5'-diphospho)-2-C-methyl-D-erythritol + ATP <=> 2-Phospho-4-(cytidine 5'-diphospho)-2-C-methyl-D-erythritol + ADP (R05634, EC 2.7.1.148). Catalysed by 4-diphosphocytidyl-2-C-methyl-D-erythritol kinase: ispE (CPE1_0774).
5. 2-Phospho-4-(cytidine 5'-diphospho)-2-C-methyl-D-erythritol => 2-C-Methyl-D-erythritol 2,4-cyclodiphosphate. 2-Phospho-4-(cytidine 5'-diphospho)-2-C-methyl-D-erythritol <=> 2-C-Methyl-D-erythritol 2,4-cyclodiphosphate + CMP (R05637, EC 4.6.1.12). Catalysed by 2-C-methyl-D-erythritol 2,4-cyclodiphosphate synthase: ispF (CPE1_0201).
6. 2-C-Methyl-D-erythritol 2,4-cyclodiphosphate => 1-Hydroxy-2-methyl-2-butenyl 4-diphosphate. 2-C-Methyl-D-erythritol 2,4-cyclodiphosphate + 2 Reduced ferredoxin <=> 1-Hydroxy-2-methyl-2-butenyl 4-diphosphate + H2O + 2 Oxidized ferredoxin (R08689, EC 1.17.7.1). Catalysed by (E)-4-hydroxy-3-methylbut-2-enyl-diphosphate synthase: gcpE (CPE1_0407). Alternatively: 1-Hydroxy-2-methyl-2-butenyl 4-diphosphate + H2O + Oxidized flavodoxin <=> 2-C-Methyl-D-erythritol 2,4-cyclodiphosphate + Reduced flavodoxin (R10859, EC 1.17.7.3). Catalysed by (E)-4-hydroxy-3-methylbut-2-enyl-diphosphate synthase: gcpE.
7. 1-Hydroxy-2-methyl-2-butenyl 4-diphosphate => Isopentenyl diphosphate. 1-Hydroxy-2-methyl-2-butenyl 4-diphosphate + 2 Reduced ferredoxin + 2 H+ <=> Isopentenyl diphosphate + 2 Oxidized ferredoxin + H2O (R05884, EC 1.17.7.4). Catalysed by 4-hydroxy-3-methylbut-2-en-1-yl diphosphate reductase: ispH (CPE1_0713).
8. Isopentenyl diphosphate <=> Dimethylallyl diphosphate. Reaction R01123. No gene is listed for this step.

Reaction sequence 2:
1. Dimethylallyl diphosphate + Isopentenyl diphosphate => Geranyl diphosphate. Dimethylallyl diphosphate + Isopentenyl diphosphate <=> Diphosphate + Geranyl diphosphate (R01658, EC 2.5.1.1). Catalysed by geranylgeranyl diphosphate synthase, type II: ispA (CPE1_0965).
2. Geranyl diphosphate + Isopentenyl diphosphate => trans,trans-Farnesyl diphosphate. Geranyl diphosphate + Isopentenyl diphosphate <=> Diphosphate + trans,trans-Farnesyl diphosphate (R02003, EC 2.5.1.10). Catalysed by geranylgeranyl diphosphate synthase, type II: ispA.
3. trans,trans-Farnesyl diphosphate + Isopentenyl diphosphate => Geranylgeranyl diphosphate. trans,trans-Farnesyl diphosphate + Isopentenyl diphosphate <=> Diphosphate + Geranylgeranyl diphosphate (R02061, EC 2.5.1.29). Catalysed by geranylgeranyl diphosphate synthase, type II: ispA.

Further reactions:
- trans-Anhydromevalonate 5-phosphate => Isopentenyl phosphate. trans-Anhydromevalonate 5-phosphate <=> Isopentenyl phosphate + CO2 (R12895, EC 4.1.1.126). Catalysed by flavin prenyltransferase: CPE1_0502.
- 1-Hydroxy-2-methyl-2-butenyl 4-diphosphate => Dimethylallyl diphosphate. Dimethylallyl diphosphate + 2 Oxidized ferredoxin + H2O <=> 1-Hydroxy-2-methyl-2-butenyl 4-diphosphate + 2 Reduced ferredoxin + 2 H+ (R08210, EC 1.17.7.4). Catalysed by 4-hydroxy-3-methylbut-2-en-1-yl diphosphate reductase: ispH.
- trans,trans-Farnesyl diphosphate => di-trans,poly-cis-Undecaprenyl diphosphate. trans,trans-Farnesyl diphosphate + 8 Isopentenyl diphosphate <=> di-trans,poly-cis-Undecaprenyl diphosphate + 8 Diphosphate (R06447, EC 2.5.1.31). Catalysed by undecaprenyl diphosphate synthase: uppS (CPE1_0181).

Compounds on the reference map, across all species:
Pyruvate; Acetyl-CoA; D-Glyceraldehyde 3-phosphate; Isopentenyl diphosphate; Dimethylallyl diphosphate; Acetoacetyl-CoA; Geranyl diphosphate; Geranylgeranyl diphosphate; (S)-3-Hydroxy-3-methylglutaryl-CoA; (R)-Mevalonate; trans,trans-Farnesyl diphosphate; (R)-5-Phosphomevalonate; (2E,6E)-Farnesol; (R)-5-Diphosphomevalonate; all-trans-Hexaprenyl diphosphate; cis-1,4-Polyisoprene; 2-trans,6-trans-Farnesal; all-trans-Nonaprenyl diphosphate; all-trans-Octaprenyl diphosphate; all-trans-Heptaprenyl diphosphate; Protein C-terminal S-farnesyl-L-cysteine; di-trans,poly-cis-Undecaprenyl diphosphate; Protein C-terminal S-farnesyl-L-cysteine methyl ester; Phytyl diphosphate; ditrans,polycis-Polyprenyl diphosphate; Polyprenol; 2-C-Methyl-D-erythritol 4-phosphate; 4-(Cytidine 5'-diphospho)-2-C-methyl-D-erythritol; 2-Phospho-4-(cytidine 5'-diphospho)-2-C-methyl-D-erythritol; 1-Deoxy-D-xylulose 5-phosphate; 2-C-Methyl-D-erythritol 2,4-cyclodiphosphate; 1-Hydroxy-2-methyl-2-butenyl 4-diphosphate; Isoprene; 2-cis,6-trans-Farnesyl diphosphate; all-trans-Decaprenyl diphosphate; trans,octacis-Decaprenyl diphosphate; Farnesylcysteine; 2-cis,6-cis-Farnesyl diphosphate; tritrans,heptacis-Undecaprenyl diphosphate; trans,polycis-Polyprenyl diphosphate; S-Farnesyl protein; trans,trans-Farnesyl phosphate; Isopentenyl phosphate; (R)-Mevalonate 3-phosphate; (R)-Mevalonate 3,5-bisphosphate; trans-Anhydromevalonate 5-phosphate

The pathway described above: Terpenoid backbone biosynthesis - Chlamydia pecorum PV3056/3
KEGG pathway cpeo00900
Class: Metabolism > Metabolism of terpenoids and polyketides

Terpenoids, also known as isoprenoids, are a large class of natural products consisting of isoprene (C5) units. There are two biosynthetic pathways, the mevalonate pathway and the non-mevalonate pathway or the MEP/DOXP pathway, for the terpenoid building blocks: isopentenyl diphosphate (IPP) and dimethylallyl diphosphate (DMAPP). The action of prenyltransferases then generates higher-order building blocks: geranyl diphosphate (GPP), farsenyl diphosphate (FPP), and geranylgeranyl diphosphate (GGPP), which are the precursors of monoterpenoids (C10), sesquiterpenoids (C15), and diterpenoids (C20), respectively. Condensation of these building blocks gives rise to the precursors of sterols (C30) and carotenoids (C40). The MEP/DOXP pathway is absent in higher animals and fungi, but in green plants the MEP/DOXP and mevalonate pathways co-exist in separate cellular compartments. The MEP/DOXP pathway, operating in the plastids, is responsible for the formation of essential oil monoterpenes and linalyl acetate, some sesquiterpenes, diterpenes, and carotenoids and phytol. The mevalonate pathway, operating in the cytosol, gives rise to triterpenes, sterols, and most sesquiterpenes.

Related pathways:
- Glycolysis / Gluconeogenesis; Ubiquinone and other terpenoid-quinone biosynthesis; Cysteine and methionine metabolism
